Nitrate reduction (assimilation) in Jaminaea rosea

Class: Nitrogen metabolism. Proteins placed by automatic annotation (unreviewed entries).

Other members. Genes: BDZ90DRAFT_234078 (A0A316UR86)
